Pathway: Carbon fixation in photosynthetic organisms - Vibrio pomeroyi YSX02
KEGG pathway vpx00710
Organism: Vibrio pomeroyi YSX02
Derived from the reference map by orthology, which does not show that the pathway is active here.
Only part of this genome's gene assignments is listed here.
Class: Metabolism > Energy metabolism

Reactions:
* D-Glyceraldehyde 3-phosphate <=> Glycerone phosphate (R01015, EC 5.3.1.1). Catalysed by triosephosphate isomerase (TIM): tpiA (L0992_14865).
* D-Fructose 1,6-bisphosphate => D-Fructose 6-phosphate. D-Fructose 1,6-bisphosphate + H2O <=> D-Fructose 6-phosphate + Orthophosphate (R00762, EC 3.1.3.11). Catalysed by fructose-1,6-bisphosphatase II: glpX (L0992_14840).
* D-Fructose 6-phosphate + D-Glyceraldehyde 3-phosphate <=> D-Erythrose 4-phosphate + D-Xylulose 5-phosphate (R01067, EC 2.2.1.1). Catalysed by transketolase: tkt (L0992_18460).
* Sedoheptulose 7-phosphate + D-Glyceraldehyde 3-phosphate <=> D-Ribose 5-phosphate + D-Xylulose 5-phosphate (R01641, EC 2.2.1.1). Catalysed by transketolase: tkt.
* D-Ribose 5-phosphate <=> D-Ribulose 5-phosphate (R01056, EC 5.3.1.6). Catalysed by ribose 5-phosphate isomerase A: rpiA (L0992_13665).
* Phosphoenolpyruvate => Oxaloacetate. Orthophosphate + Oxaloacetate <=> H2O + Phosphoenolpyruvate + CO2 (R00345, EC 4.1.1.31). Catalysed by phosphoenolpyruvate carboxylase: ppc (L0992_14760).
